Thiamine diphosphate biosynthesis in Neolecta irregularis DAH-3

Class: Cofactor biosynthesis. Proteins placed by automatic annotation (unreviewed entries).

Sub-pathway: thiamine diphosphate from thiamine
Step 1 of 1: thiamine diphosphokinase (EC 2.7.6.2). Genes: NEOLI_001299 (A0A1U7LKL8)
  thiamine + ATP = thiamine diphosphate + AMP + H(+) [RHEA:11576]

Sub-pathway: thiamine phosphate from 4-amino-2-methyl-5-diphosphomethylpyrimidine and 4-methyl-5-(2-phosphoethyl)-thiazole
Step 1 of 1: thiamine phosphate synthase (EC 2.5.1.3); hydroxyethylthiazole kinase (EC 2.7.1.50). Genes: NEOLI_004529 (A0A1U7LPB8)
  4-methyl-5-(2-phosphooxyethyl)-thiazole + 4-amino-2-methyl-5-(diphosphooxymethyl)pyrimidine + H(+) = thiamine phosphate + diphosphate [RHEA:22328]
  2-[(2R,5Z)-2-carboxy-4-methylthiazol-5(2H)-ylidene]ethyl phosphate + 4-amino-2-methyl-5-(diphosphooxymethyl)pyrimidine + 2 H(+) = thiamine phosphate + CO2 + diphosphate [RHEA:47844]
  2-(2-carboxy-4-methylthiazol-5-yl)ethyl phosphate + 4-amino-2-methyl-5-(diphosphooxymethyl)pyrimidine + 2 H(+) = thiamine phosphate + CO2 + diphosphate [RHEA:47848]
  5-(2-hydroxyethyl)-4-methylthiazole + ATP = 4-methyl-5-(2-phosphooxyethyl)-thiazole + ADP + H(+) [RHEA:24212]
